Glycerolipid metabolism - Serpula lacrymans
KEGG pathway sla00561
Organism: Serpula lacrymans (Eukaryotes > Fungi > Basidiomycetes > Agaricomycetes)
Projected from a reference pathway through KEGG orthologs, so not all of it need apply to this organism.
Only part of this genome's gene assignments is listed here.
Class: Metabolism > Lipid metabolism

Acylglycerol degradation (module M00098, complete in this genome)
1) Triacylglycerol => 1,2-Diacyl-sn-glycerol. Triacylglycerol + H2O <=> 1,2-Diacyl-sn-glycerol + Fatty acid (R02250, EC 3.1.1.3). Catalysed by triacylglycerol lipase: SERLADRAFT_404772, SERLADRAFT_412735, SERLADRAFT_470093; lipase ATG15: ATG15 (SERLADRAFT_351239), SERLADRAFT_369637, SERLADRAFT_469365.
2) 1,2-Diacyl-sn-glycerol => 1-Acylglycerol. 1,2-Diacyl-sn-glycerol + H2O <=> 1-Acylglycerol + Fatty acid (R02687, EC 3.1.1.3). Catalysed by triacylglycerol lipase: SERLADRAFT_404772, SERLADRAFT_412735, SERLADRAFT_470093; lipase ATG15: ATG15, SERLADRAFT_369637, SERLADRAFT_469365.
3) 1-Acylglycerol => Glycerol. 1-Acylglycerol + H2O <=> Glycerol + Fatty acid (R01351, EC 3.1.1.23). Catalysed by acylglycerol lipase: SERLADRAFT_447627.

Triacylglycerol biosynthesis (module M00089, partly present)
1) sn-Glycerol 3-phosphate => 1-Acyl-sn-glycerol 3-phosphate. sn-Glycerol 3-phosphate + Acyl-CoA <=> 1-Acyl-sn-glycerol 3-phosphate + CoA (R00851, EC 2.3.1.15). Catalysed by glycerol-3-phosphate O-acyltransferase / dihydroxyacetone phosphate acyltransferase: SERLADRAFT_442786, SERLADRAFT_443932, SERLADRAFT_466337, SERLADRAFT_466873.
2) 1-Acyl-sn-glycerol 3-phosphate => Phosphatidate. Phosphatidate + CoA <=> 1-Acyl-sn-glycerol 3-phosphate + Acyl-CoA (R02241, EC 2.3.1.51). Catalysed by lysophosphatidate acyltransferase: SERLADRAFT_462327; lysophospholipid acyltransferase: SERLADRAFT_460099.
3) Phosphatidate => 1,2-Diacyl-sn-glycerol. Phosphatidate + H2O <=> 1,2-Diacyl-sn-glycerol + Orthophosphate (R02239, EC 3.1.3.4). Catalysed by phosphatidate phosphatase LPIN: SERLADRAFT_446852.
4) 1,2-Diacyl-sn-glycerol => Triacylglycerol. Reaction R02251.

Further reactions
  Glycerol => sn-Glycerol 3-phosphate. ATP + Glycerol <=> ADP + sn-Glycerol 3-phosphate (R00847, EC 2.7.1.30). Catalysed by glycerol kinase: SERLADRAFT_416841.
  Digalactosyl-diacylglycerol => 1,2-Diacyl-3-beta-D-galactosyl-sn-glycerol. Digalactosyl-diacylglycerol + H2O <=> 1,2-Diacyl-3-beta-D-galactosyl-sn-glycerol + D-Galactose (R04470, EC 3.2.1.22). Catalysed by alpha-galactosidase: SERLADRAFT_439461, SERLADRAFT_457293, SERLADRAFT_457299.
  1,2-Diacyl-sn-glycerol => Triacylglycerol. Phospholipid + 1,2-Diacyl-sn-glycerol <=> Lysophospholipid + Triacylglycerol (R05333, EC 2.3.1.158). Catalysed by phospholipid:diacylglycerol acyltransferase: SERLADRAFT_447691.
  Glycerone => Glycerone phosphate. ATP + Glycerone <=> ADP + Glycerone phosphate (R01011, EC 2.7.1.29). Catalysed by triose/dihydroxyacetone kinase / FAD-AMP lyase (cyclizing): SERLADRAFT_357185.
  D-Glyceraldehyde <=> D-Glycerate. D-Glyceraldehyde + NAD+ + H2O <=> D-Glycerate + NADH + H+ (R01752, EC 1.2.1.3). Catalysed by aldehyde dehydrogenase (NAD+): SERLADRAFT_362195, SERLADRAFT_411430, SERLADRAFT_458233, SERLADRAFT_471246, SERLADRAFT_471507, SERLADRAFT_478478; aldehyde dehydrogenase family 7 member A1: SERLADRAFT_464165.
  D-Glycerate => 3-Phospho-D-glycerate. ATP + D-Glycerate <=> ADP + 3-Phospho-D-glycerate (R01514, EC 2.7.1.31). Catalysed by D-glycerate 3-kinase: SERLADRAFT_463124.
  Glycerol <=> Glycerone. Glycerol + NADP+ <=> Glycerone + NADPH + H+ (R01039, EC 1.1.1.156). Catalysed by glycerol 2-dehydrogenase (NADP+): SERLADRAFT_352180, SERLADRAFT_457977, SERLADRAFT_458408, SERLADRAFT_458476, SERLADRAFT_465427.

Modules complete in this genome
  Acylglycerol degradation (M00098)
